Organism: Mimulus guttatus
Source: PlantRegMap
Method: promoter motif matches that lie in conserved elements or pass the FunTFBS conservation filter

Targets with a functional binding site (FunTFBS) (2):
Migut.B00291 Migut.B00290

Targets with a motif in a conserved element (40):
Migut.A00035, Migut.A00141, Migut.B00057, Migut.B00172, Migut.B01408, Migut.C00301, Migut.C00308, Migut.C00331, Migut.C00404, Migut.C00698, Migut.D00404, Migut.D01366, Migut.D02076, Migut.E00311, Migut.E00711, Migut.F01688, Migut.G00896, Migut.H00410, Migut.H01268, Migut.I00707, Migut.J00178, Migut.J00536, Migut.K00319, Migut.K00425, Migut.K00551,
Migut.L01232, Migut.L01525, Migut.L01542, Migut.M01101, Migut.M01335, Migut.M01336, Migut.M01724, Migut.M01975, Migut.N01219, Migut.N01380, Migut.N02182, Migut.N02191, Migut.N02799, Migut.N03147, Migut.N03281

Regulon: Migut.O00295 targets
